L-methionine salvage cycle II (plants)

Organism: Rosa chinensis
Source: RchinensisCyc enzyme list, placed on PMN pathways by enzyme name (computationally predicted pathway/genome database)

Identifier: PWY-7270
Synonyms: 5'-methylthioadenosine cycle; superpathway of L-methionine recycling (plants); MTA cycle; Yang cycle
Pathway class: L-methionine Salvage
Sub-pathways: S-methyl-5-thio-α-D-ribose 1-phosphate degradation I; S-methyl-5'-thioadenosine degradation I; S-adenosyl-L-methionine biosynthesis
Linked pathways: S-adenosyl-L-methionine -> spermidine biosynthesis I -> spermine biosynthesis; 1-aminocyclopropane-1-carboxylate -> ethylene biosynthesis I (plants)
Evidence in the reference record: experimental
References: PMID 19946895, 20345605

Summary (from the reference record of this pathway):
The biosynthesis of several important metabolites involves the consumption of L-methionine through the utilization of S-adenosyl-L-methionine (SAM), in a reaction that releases S-methyl-5'-thioadenosine (MTA). These metabilites include polyamines (see spermine biosynthesis, spermidine biosynthesis I and aminopropylcadaverine biosynthesis), ethene (see ethylene biosynthesis I (plants)), and bacterial auto-inducers (see autoinducer AI-1 biosynthesis). S-methyl-5'-thioadenosine is a strong inhibitor of polyamine biosynthesis and transmethylation reactions, and its concentration is tightly regulated through the methionine salvage cycle, where MTA is recycled through a series of reactions back to L-methionine. The methionine salvage pathway, also called the Yang cycle, is present with some variations in all types of organisms [PMID 19946895] (Escherichia coli is a notorious exception). It has been partially characterized from a number of organisms, including bacteria [PMID 8227039, 7852397, 8694776, 9880484, 11371200], plants, yeast [PMID 3906034], protozoal parasites [PMID 8585735, 11443076] and rat [PMID 7007366, 7068632, 7852397]. The pathway was best studied in the Gram-negative bacterium Klebsiella pneumoniae. While most of the pathway is conserved among all organisms, several variants exist that differ in the initial steps of the pathway, between S-methyl-5'-thioadenosine (MTA) and 5-methylthioribulose 1-phosphate (MTRP). These variants, describing bacteria and plants, higher eukaryotes, and protozoa, are described by several pathways under S-methyl-5'-thioadenosine Degradation. This metabolic differences in the early steps of the methionine salvage pathway are being exploited for developing new drugs targeted against pathogenic microorganisms [PMID 2854458, 2153115, 1929327]. Several variants of the methionine salvage cycle are available in MetaCyc. The pathway shown here operates in plants and includes a reaction leading to ethene biosynthesis. About This Pathway The pathway shown here depicts the formation of MTA by the production of ethene, although MTA is also formed during the biosynthesis of other compounds, such polyamines (as described in L-methionine salvage cycle I (bacteria and plants)) and phytosiderophores (as described in 2'-deoxymugineic acid phytosiderophore biosynthesis). The pathway was discovered in plants by Baur and Yang while studying ethylene biosynthesis in apple fruit tissue. They noticed that although initial methionine quantities were only sufficient for the production of ethylene for a few hours, ethylene was being produced for months. Since no volatile sulfur was detected, they had concluded that the methionine pool had to be replenished during ethylene production. Indeed, the pathway plays an important role in plants by preventing the depletion of methionine pools during times of ethylene production. When 1-aminocyclopropane-1-carboxylate is siphoned off to produce ethylene, the methylthio group of S-methyl-5'-thioadenosine (MTA) is recycled to methionine via this pathway. Unlike in higher eukaryotes, where the recycling of MTA to methionine starts with phosphorolytic cleavage by EC 2.4.2.28, S-methyl-5′-thioadenosine phosphorylase to yield S-methyl-5-thio-α-D-ribose 1-phosphate, in most bacteria and plants this conversion is achieved by the action of two enzymes - EC 3.2.2.16, methylthioadenosine nucleosidase and EC 2.7.1.100, S-methyl-5-thioribose kinase, via the intermediate S-methyl-5-thio-D-ribose [PMID 8694776, 10574451] (see S-methyl-5'-thioadenosine degradation I). Once S-methyl-5-thio-α-D-ribose 1-phosphate is formed, it is recycled back to L-methionine in 6 steps, comprising an isomerase, a dehydratase, an enolase, a phosphatase, an oxygenase, and a transaminase. The last enzyme, a glutamine-dependent transaminase, produces the byproduct 2-oxoglutaramate, which is believed to be toxic. Thus an additional enzyme, an ω-amidase that converts the latter to 2-oxoglutarate, is also considered a part of the pathway [PMID 24837359]. A note about EC 1.13.11.54, acireductone dioxygenase [iron(II)-requiring] The reaction catalyzed by EC 1.13.11.54, acireductone dioxygenase [iron(II)-requiring], can occur non-enzymatically in the presence of air. It is yet unknown whether the non-enzymatic reaction occurs in vivo [PMID 7852397]. If the enzyme that usually catalyzes this reaction binds a Ni2+ instead of Fe2+, it catalyzes a different reaction (EC 1.13.11.53, acireductone dioxygenase (Ni2+-requiring)), forming a shunt of the methionine salvage pathway (see 3-methylthiopropanoate biosynthesis) [PMID 7852397, 9880484, 11371200]. While the purpose of this shunt is yet unknown, it has been suggested that it may provide a mechanism for regulating L-methionine levels in vivo [PMID 11371200].

Steps:
[S-adenosyl-L-methionine biosynthesis]
1. ATP + L-methionine + H2O => S-adenosyl-L-methionine + phosphate + diphosphate (EC 2.5.1.6; S-ADENMETSYN-RXN)
   enzyme: methionine adenosyltransferase, encoded by RcHm_v2.0_Chr3g0458271, RcHm_v2.0_Chr3g0470421, RcHm_v2.0_Chr3g0486231, RcHm_v2.0_Chr4g0427101
2. S-adenosyl-L-methionine => H+ + S-methyl-5'-thioadenosine + 1-aminocyclopropane-1-carboxylate (EC 4.4.1.14; 4.4.1.14-RXN)
   enzyme: 1-aminocyclopropane-1-carboxylate synthase, encoded by RcHm_v2.0_Chr5g0034791, RcHm_v2.0_Chr2g0092901, RcHm_v2.0_Chr2g0092911, RcHm_v2.0_Chr1g0357641, RcHm_v2.0_Chr6g0310191, RcHm_v2.0_Chr7g0196631, RcHm_v2.0_Chr4g0422061, RcHm_v2.0_Chr2g0109121, RcHm_v2.0_Chr7g0200401, RcHm_v2.0_Chr1g0375231
[S-methyl-5'-thioadenosine degradation I]
3. S-methyl-5'-thioadenosine + H2O => 5-(methylsulfanyl)-D-ribose + adenine (EC 3.2.2.9, 3.2.2.16; METHYLTHIOADENOSINE-NUCLEOSIDASE-RXN)
   enzyme: 5'-methylthioadenosine nucleosidase, encoded by RcHm_v2.0_Chr6g0245651, RcHm_v2.0_Chr6g0259261, RcHm_v2.0_Chr1g0361891
4. ATP + 5-(methylsulfanyl)-D-ribose => H+ + ADP + S-methyl-5-thio-α-D-ribose 1-phosphate (EC 2.7.1.100; 5-METHYLTHIORIBOSE-KINASE-RXN)
   enzyme: MTR kinase, encoded by RcHm_v2.0_Chr2g0122061, RcHm_v2.0_Chr6g0254911, RcHm_v2.0_Chr6g0254921
[S-methyl-5-thio-α-D-ribose 1-phosphate degradation I]
5. S-methyl-5-thio-α-D-ribose 1-phosphate => 5-(methylsulfanyl)-ribulose 1-phosphate (EC 5.3.1.23; 5.3.1.23-RXN)
   enzyme: 5-methylthioribose-1-phosphate isomerase, encoded by RcHm_v2.0_Chr2g0095391
6. 5-(methylsulfanyl)-ribulose 1-phosphate => 5-(methylsulfanyl)-2,3-dioxopentyl 1-phosphate + H2O (EC 4.2.1.109; R145-RXN)
   enzyme: methylthioribulose-1-phosphate dehydratase, encoded by RcHm_v2.0_Chr5g0033201
7. 5-(methylsulfanyl)-2,3-dioxopentyl 1-phosphate => H+ + 2-hydroxy-5-(methylsulfanyl)-3-oxopent-1-enyl 1-phosphate (EC 5.3.2.5; R82-RXN)
   no enzyme is linked to this step in the database
8. 2-hydroxy-5-(methylsulfanyl)-3-oxopent-1-enyl 1-phosphate + H2O => 1,2-dihydroxy-5-(methylsulfanyl)pent-1-en-3-one + phosphate (EC 3.1.3.87; R83-RXN)
   no enzyme is linked to this step in the database
9. 1,2-dihydroxy-5-(methylsulfanyl)pent-1-en-3-one + dioxygen => H+ + 4-(methylsulfanyl)-2-oxobutanoate + formate (EC 1.13.11.54; R147-RXN)
   enzyme: 1,2-dihydroxy-5-(methylthio)pent-1-en-3-one:oxygen oxidoreductase (formate-forming), encoded by RcHm_v2.0_Chr4g0387701, RcHm_v2.0_Chr4g0387711, RcHm_v2.0_Chr4g0387721
10. 2-oxoglutaramate + L-methionine <=> L-glutamine + 4-(methylsulfanyl)-2-oxobutanoate (EC 2.6.1; RXN-15650)
   enzyme: 2-oxo-4-methylthiobutanoate-glutamine aminotransferase, encoded by RcHm_v2.0_Chr6g0295421, RcHm_v2.0_Chr7g0241961
11. 2-oxoglutaramate + H2O => 2-oxoglutarate + ammonium (EC 3.5.1.3, 3.5.1.111; RXN-13072)
   no enzyme is linked to this step in the database

Genes (27): RcHm_v2.0_Chr3g0458271, RcHm_v2.0_Chr3g0470421, RcHm_v2.0_Chr3g0486231, RcHm_v2.0_Chr4g0427101, RcHm_v2.0_Chr5g0034791, RcHm_v2.0_Chr2g0092901, RcHm_v2.0_Chr2g0092911, RcHm_v2.0_Chr1g0357641, RcHm_v2.0_Chr6g0310191, RcHm_v2.0_Chr7g0196631, RcHm_v2.0_Chr4g0422061, RcHm_v2.0_Chr2g0109121, RcHm_v2.0_Chr7g0200401, RcHm_v2.0_Chr1g0375231, RcHm_v2.0_Chr6g0245651, RcHm_v2.0_Chr6g0259261, RcHm_v2.0_Chr1g0361891, RcHm_v2.0_Chr2g0122061, RcHm_v2.0_Chr6g0254911, RcHm_v2.0_Chr6g0254921, RcHm_v2.0_Chr2g0095391, RcHm_v2.0_Chr5g0033201, RcHm_v2.0_Chr4g0387701, RcHm_v2.0_Chr4g0387711, RcHm_v2.0_Chr4g0387721, RcHm_v2.0_Chr6g0295421, RcHm_v2.0_Chr7g0241961
